Lipid IV(A) biosynthesis in Prunus yedoensis var. nudiflora

Class: Glycolipid biosynthesis. Proteins placed by automatic annotation (unreviewed entries).

Sub-pathway: lipid IV(A) from (3R)-3-hydroxytetradecanoyl-[acyl-carrier-protein] and UDP-N-acetyl-alpha-D-glucosamine
Step 2 of 6: UDP-3-O-acyl-N-acetylglucosamine deacetylase (EC 3.5.1.108). Genes: Pyn_40564 (A0A314ZN44)
  a UDP-3-O-[(3R)-3-hydroxyacyl]-N-acetyl-alpha-D-glucosamine + H2O = a UDP-3-O-[(3R)-3-hydroxyacyl]-alpha-D-glucosamine + acetate [RHEA:67816]
